Cysteine biosynthesis in Thermosphaera aggregans DSM 11486

Genome GCF_000092185.1 (Crenarchaeota); 2 of 8 orthologous groups present.

- CysH, Phosphoadenylyl sulfate (PAPS) reductase (COG0175; EC 1.8.4.8): TAGG_RS04155 (WP_013129705.1, 640 aa), TAGG_RS06090 (WP_013130069.1, 424 aa)
  [thioredoxin]-disulfide + sulfite + adenosine 3',5'-bisphosphate + 2 H(+) = [thioredoxin]-dithiol + 3'-phosphoadenylyl sulfate
- CysK, Cysteine synthase (COG0031; EC 2.5.1.47): TAGG_RS01225 (WP_013129112.1, 335 aa), TAGG_RS06625 (WP_013130168.1, 393 aa)
  O-acetyl-L-serine + hydrogen sulfide = L-cysteine + acetate
Not found in this genome: CysN (COG2895), MET3 (COG2046), CysC (COG0529), CysJ (COG0369), CysI (COG0155), CysE (COG1045)
